Peptidoglycan recycling in Stenotrophomonas pictorum JCM 9942

Class: Cell wall biogenesis. Proteins placed by automatic annotation (unreviewed entries).

Member: anhydro-N-acetylmuramic acid kinase (EC 2.7.1.170). Genes: anmK (ARC78_10700, A0A0R0A9N5)
  1,6-anhydro-N-acetyl-beta-muramate + ATP + H2O = N-acetyl-D-muramate 6-phosphate + ADP + H(+) [RHEA:24952]
Member: UDP-N-acetylmuramate L-alanyl-gamma-D-glutamyl-meso-2,6-diaminoheptanedioate ligase (EC 6.3.2.45). Genes: mpl (ARC78_03845, A0A0R0AKC0)
  UDP-N-acetyl-alpha-D-muramate + L-alanyl-gamma-D-glutamyl-meso-2,6-diaminopimelate + ATP = UDP-N-acetyl-alpha-D-muramoyl-L-alanyl-gamma-D-glutamyl-meso-2,6-diaminopimelate + ADP + phosphate + H(+) [RHEA:29563]
Other members. Genes: nagZ (ARC78_14690, A0A0R0ACT7)
